Malonyl-CoA biosynthesis in Mesosutterella multiformis

Class: Lipid metabolism. Proteins placed by automatic annotation (unreviewed entries).

Sub-pathway: malonyl-CoA from acetyl-CoA
Step 1 of 1: biotin carboxylase (EC 6.3.4.14). Genes: fabG_2 (MESMUL_03910, A0A388S9V0)
  N(6)-biotinyl-L-lysyl-[protein] + hydrogencarbonate + ATP = N(6)-carboxybiotinyl-L-lysyl-[protein] + ADP + phosphate + H(+) [RHEA:13501]
Step 1 of 1: acetyl-CoA carboxytransferase (EC 2.1.3.15). Genes: accD (MESMUL_00900, A0A388S909), accA (MESMUL_01420, A0A388S945)
  N(6)-carboxybiotinyl-L-lysyl-[protein] + acetyl-CoA = N(6)-biotinyl-L-lysyl-[protein] + malonyl-CoA [RHEA:54728]
